Transport, Outer Membrane Porin in Vibrio mangrovi CECT 7927 (part 2 of 2)
Subsystem of EMBL GEMs Vibrio mangrovi CECT 7927, a genome-scale metabolic model of Vibrio mangrovi CECT 7927. It holds 204 reactions and 10 genes.
The model file names no subsystems; reactions are grouped by the subsystem or pathway that their identifiers have in BiGG, VMH, KEGG or MetaCyc, so a group may be only a fragment of its pathway.

reaction | equation | compartment | EC | gene rule | PMID
GLYC3Ptex: Glycerol-3-phosphate transport via diffusion (extracellular to periplasm) | Glycerol 3-phosphate [extracellular space] <=> Glycerol 3-phosphate [periplasm] | several | - | WP_087479523.1 or WP_087481339.1 | -
GLYCLTtex: Glycolate transport via diffusion (extracellular to periplasm) | Glycolate [extracellular space] <=> Glycolate [periplasm] | several | - | WP_087479523.1 or WP_087481339.1 | -
GLYCtex: Glycerol transport via diffusion (extracellular to periplasm) | Glycerol [extracellular space] <=> Glycerol [periplasm] | several | - | WP_087479432.1 or WP_087479523.1 or WP_087481339.1 or WP_087482064.1 | -
GLYtex: Glycine transport via diffusion (extracellular to periplasm) | Glycine [extracellular space] <=> Glycine [periplasm] | several | - | WP_087479523.1 or WP_087481339.1 | -
GMPtex: GMP transport via diffusion (extracellular to periplasm) | GMP [extracellular space] <=> GMP [periplasm] | several | - | WP_087479523.1 or WP_087481339.1 | -
GSNtex: Guanosine transport via diffusion (extracellular to periplasm) | Guanosine [extracellular space] <=> Guanosine [periplasm] | several | - | WP_087479523.1 or WP_087481339.1 | -
GTHRDtex: Glutathione transport via diffusion (extracellular to periplasm) | Reduced glutathione [extracellular space] <=> Reduced glutathione [periplasm] | several | - | WP_087479523.1 or WP_087481339.1 | -
H2O2tex: Hydrogen peroxide transport via diffusion (external) | Hydrogen peroxide [extracellular space] <=> Hydrogen peroxide [periplasm] | several | - | WP_087479523.1 or WP_087481339.1 | -
H2Otex: H2O transport via diffusion (extracellular to periplasm) | H2O [extracellular space] <=> H2O [periplasm] | several | - | WP_087479432.1 or WP_087479523.1 or WP_087480434.1 or WP_087481339.1 or WP_087482064.1 (can also be spontaneous) | -
H2Stex: H2s transport via diffusion (extracellular to periplasm) | Hydrogen sulfide [extracellular space] <=> Hydrogen sulfide [periplasm] | several | - | WP_087479523.1 or WP_087481339.1 | -
H2tex: Hydrogen transport via diffusion (extracellular to periplasm) | H2 [extracellular space] <=> H2 [periplasm] | several | - | WP_087479432.1 or WP_087479523.1 or WP_087481339.1 or WP_087482064.1 | -
HG2tex: Mercury (Hg+2) transport via diffusion (extracellular to periplasm) | Hg2+ [extracellular space] <=> Hg2+ [periplasm] | several | - | WP_087479523.1 or WP_087481339.1 | -
HIStex: L-histidine transport via diffusion (extracellular to periplasm) | L-Histidine [extracellular space] <=> L-Histidine [periplasm] | several | - | WP_087479523.1 or WP_087481339.1 | -
HOMtex: L-homoserine transport via diffusion (extracellular to periplasm) | L-Homoserine [extracellular space] <=> L-Homoserine [periplasm] | several | - | WP_087479523.1 or WP_087481339.1 | -
Htex: Proton transport via diffusion (extracellular to periplasm) | H+ [extracellular space] <=> H+ [periplasm] | several | - | WP_087479432.1 or WP_087479523.1 or WP_087481339.1 or WP_087482064.1 | -
HXAtex: Hexanoate transport via diffusion (extracellular to periplasm) | Hexanoate (n-C6:0) [extracellular space] <=> Hexanoate (n-C6:0) [periplasm] | several | - | WP_087479523.1 or WP_087481339.1 | -
HYXNtex: Hypoxanthine transport via diffusion (extracellular to periplasm) | Hypoxanthine [extracellular space] <=> Hypoxanthine [periplasm] | several | - | WP_087479432.1 or WP_087479523.1 or WP_087481339.1 or WP_087482064.1 | -
ICITtex: Citrate transport via diffusion extracellular to periplasm | Isocitrate [extracellular space] <=> Isocitrate [periplasm] | several | - | WP_087479523.1 or WP_087481339.1 or WP_087481701.1 | -
ILEtex: L-isoleucine transport via diffusion (extracellular to periplasm) | L-Isoleucine [extracellular space] <=> L-Isoleucine [periplasm] | several | - | WP_087479432.1 or WP_087479523.1 or WP_087481339.1 or WP_087482064.1 | -
IMPtex: IMP transport via diffusion (extracellular to periplasm) | IMP [extracellular space] <=> IMP [periplasm] | several | - | WP_087479523.1 or WP_087481339.1 | -
INDOLEtex: Indole transport via diffusion (extracellular to periplasm) | Indole [extracellular space] <=> Indole [periplasm] | several | - | WP_087479523.1 or WP_087481339.1 | -
INSTtex: Inositol transport via diffusion (extracellular to periplasm) | Myo-Inositol [extracellular space] <=> Myo-Inositol [periplasm] | several | - | WP_087479523.1 or WP_087481339.1 | -
Ktex: Potassium transport via diffusion (extracellular to periplasm) | Potassium [extracellular space] <=> Potassium [periplasm] | several | - | WP_087479432.1 or WP_087479523.1 or WP_087481339.1 or WP_087482064.1 | -
LALADGLUtex: L-alanyl-D-glutamate transport via diffusion (extracellular to periplasm) | L-alanine-D-glutamate [extracellular space] <=> L-alanine-D-glutamate [periplasm] | several | - | WP_087479523.1 or WP_087481339.1 | -
LALALGLUtex: L-alanyl-L-glutamate transport via diffusion (extracellular to periplasm) | L-alanine-L-glutamate [extracellular space] <=> L-alanine-L-glutamate [periplasm] | several | - | WP_087479523.1 or WP_087481339.1 | -
LCTStex: Lactose transport via diffusion (extracellular to periplasm) | Lactose [extracellular space] <=> Lactose [periplasm] | several | - | WP_087479523.1 or WP_087481339.1 | -
LEUtex: L-leucine transport via diffusion (extracellular to periplasm) | L-Leucine [extracellular space] <=> L-Leucine [periplasm] | several | - | WP_087479432.1 or WP_087479523.1 or WP_087481339.1 or WP_087482064.1 | -
L_LACtex: L-lactate transport via diffusion (extracellular to periplasm) | L-Lactate [extracellular space] <=> L-Lactate [periplasm] | several | - | WP_087479523.1 or WP_087481339.1 | -
LYStex: L-lysine transport via diffusion (extracellular to periplasm) | L-Lysine [extracellular space] <=> L-Lysine [periplasm] | several | - | WP_087479432.1 or WP_087479523.1 or WP_087481339.1 or WP_087482064.1 | -
LYXtex: L-Lyxose transport via diffusion (extracellular to periplasm) | L-Lyxose [extracellular space] <=> L-Lyxose [periplasm] | several | - | WP_087479523.1 or WP_087481339.1 | -
MALtex: Malate transport via diffusion (extracellular to periplasm) | L-Malate [extracellular space] <=> L-Malate [periplasm] | several | - | WP_087479523.1 or WP_087481339.1 | -
MELIBtex: Melibiose transport via diffusion (extracellular to periplasm) | Melibiose [extracellular space] <=> Melibiose [periplasm] | several | - | WP_087479523.1 or WP_087481339.1 | -
MEOHtex: Methanol transport via diffusion (extracellular to periplasm) | Methanol [extracellular space] <=> Methanol [periplasm] | several | - | WP_087479432.1 or WP_087479523.1 or WP_087481339.1 or WP_087482064.1 | -
METtex: L-methionine transport via diffusion (extracellular to periplasm) | L-Methionine [extracellular space] <=> L-Methionine [periplasm] | several | - | WP_087479523.1 or WP_087481339.1 | -
MG2tex: Magnesium (Mg+2) transport via diffusion (extracellular to periplasm) | Magnesium [extracellular space] <=> Magnesium [periplasm] | several | - | WP_087479432.1 or WP_087479523.1 or WP_087481339.1 or WP_087482064.1 | -
MINCYCtex: Minocycline transport via diffusion (extracellular to periplasm) | Minocycline [extracellular space] <=> Minocycline [periplasm] | several | - | WP_087479523.1 or WP_087481339.1 | -
MNLtex: Mannitol transport via diffusion (extracellular to periplasm) | D-Mannitol [extracellular space] <=> D-Mannitol [periplasm] | several | - | WP_087479523.1 or WP_087481339.1 | -
MNtex: Manganese (Mn+2) transport via diffusion (extracellular to periplasm) | Mn2+ [extracellular space] <=> Mn2+ [periplasm] | several | - | WP_087479432.1 or WP_087479523.1 or WP_087481339.1 or WP_087482064.1 | -
MOBDtex: Molybdate transport via diffusion (extracellular to periplasm) | Molybdate [extracellular space] <=> Molybdate [periplasm] | several | - | WP_087479432.1 or WP_087479523.1 or WP_087481339.1 or WP_087482064.1 | -
N2Otex: Nitrious oxide transport via diffusion (extracellular to periplasm) | Nitrous oxide [extracellular space] <=> Nitrous oxide [periplasm] | several | - | WP_087479523.1 or WP_087481339.1 | -
NACtex: Nicotinic acid transport via diffusion (extracellular to periplasm) | Nicotinate [extracellular space] <=> Nicotinate [periplasm] | several | - | WP_087479523.1 or WP_087481339.1 | -
NAtex: Sodium transport via diffusion (extracellular to periplasm) | Sodium [extracellular space] <=> Sodium [periplasm] | several | - | WP_087479432.1 or WP_087479523.1 or WP_087481339.1 or WP_087482064.1 | -
NH4tex: Ammonia transport via diffusion (extracellular to periplasm) | Ammonium [extracellular space] <=> Ammonium [periplasm] | several | - | WP_087479432.1 or WP_087479523.1 or WP_087481339.1 or WP_087482064.1 (can also be spontaneous) | -
NI2tex: Nickel transport via diffusion (extracellular to periplasm) | Nickel [extracellular space] <=> Nickel [periplasm] | several | - | WP_087479432.1 or WP_087479523.1 or WP_087481339.1 or WP_087482064.1 | -
NMNtex: NMN transport via diffusion (extracellular to periplasm) | NMN [extracellular space] <=> NMN [periplasm] | several | - | WP_087479523.1 or WP_087481339.1 | -
NO2tex: Nitrite transport via diffusion (extracellular to periplasm) | Nitrite [extracellular space] <=> Nitrite [periplasm] | several | - | WP_087479432.1 or WP_087479523.1 or WP_087481339.1 or WP_087482064.1 | -
NO3tex: Nitrate transport via diffusion (extracellular to periplasm) | Nitrate [extracellular space] <=> Nitrate [periplasm] | several | - | WP_087479432.1 or WP_087479523.1 or WP_087481339.1 or WP_087482064.1 | -
NOtex: Nitric oxide transport via diffusion (extracellular to periplasm) | Nitric oxide [extracellular space] <=> Nitric oxide [periplasm] | several | - | WP_087479523.1 or WP_087481339.1 | -
O2tex: Oxygen transport via diffusion (extracellular to periplasm) | O2 [extracellular space] <=> O2 [periplasm] | several | - | WP_087479523.1 or WP_087481339.1 | -
OAAtex: Oxaloacetate transport via diffusion extracellular to periplasm | Oxaloacetate [extracellular space] <=> Oxaloacetate [periplasm] | several | 5.3.2.2 | WP_087479523.1 or WP_087481339.1 or WP_087481701.1 | -
OCTAtex: Octanoate transport via diffusion (extracellular to periplasm) | Octanoate (n-C8:0) [extracellular space] <=> Octanoate (n-C8:0) [periplasm] | several | - | WP_087479523.1 or WP_087481339.1 | -
ORNtex: Ornithine transport via diffusion (extracellular to periplasm) | Ornithine [extracellular space] <=> Ornithine [periplasm] | several | - | WP_087479523.1 or WP_087481339.1 | -
PACALDtex: Phenethylacetaldehyde transport via diffusion (extracellular to periplasm) | Phenylacetaldehyde [extracellular space] <=> Phenylacetaldehyde [periplasm] | several | - | WP_087479523.1 or WP_087481339.1 | -
PItex: Phosphate transport via diffusion (extracellular to periplasm) | Phosphate [extracellular space] <=> Phosphate [periplasm] | several | - | WP_087479432.1 or WP_087479523.1 or WP_087481339.1 or WP_087482064.1 | -
PNTOtex: Pantothenate transport via diffusion (extracellular to periplasm) | (R)-Pantothenate [extracellular space] <=> (R)-Pantothenate [periplasm] | several | - | WP_087479523.1 or WP_087481339.1 | -
PPAtex: Propionate transport via diffusion | Propionate (n-C3:0) [extracellular space] <=> Propionate (n-C3:0) [periplasm] | several | - | WP_087479432.1 or WP_087479523.1 or WP_087481339.1 or WP_087482064.1 | -
PPPNtex: 3-phenylpropionate transport via diffusion (extracellular to periplasm) | Phenylpropanoate [extracellular space] <=> Phenylpropanoate [periplasm] | several | - | WP_087479523.1 or WP_087481339.1 | -
PPTtex: Phosphonate transport via diffusion (extracellular to periplasm) | Phosphonate [extracellular space] <=> Phosphonate [periplasm] | several | - | WP_087479523.1 or WP_087481339.1 | -
PROGLYtex: L-Prolinylglycine transport via diffusion (extracellular to periplasm) | L-Prolinylglycine [extracellular space] <=> L-Prolinylglycine [periplasm] | several | - | WP_087479523.1 or WP_087481339.1 | -
PROtex: L-proline transport via diffusion (extracellular to periplasm) | L-Proline [extracellular space] <=> L-Proline [periplasm] | several | - | WP_087479523.1 or WP_087481339.1 | -
PSERtex: Phospho-L-serine transport via diffusion (extracellular to periplasm) | O-Phospho-L-serine [extracellular space] <=> O-Phospho-L-serine [periplasm] | several | - | WP_087479523.1 or WP_087481339.1 | -
PTRCtex: Putrescine transport via diffusion (extracellular to periplasm) | Putrescine [extracellular space] <=> Putrescine [periplasm] | several | - | WP_087479523.1 or WP_087481339.1 | -
PYRtex: Pyruvate transport via diffusion (extracellular to periplasm) | Pyruvate [extracellular space] <=> Pyruvate [periplasm] | several | - | WP_087479432.1 or WP_087479523.1 or WP_087481339.1 or WP_087482064.1 | -
QUIN2tex: Quinate transport via diffusion (extracellular to periplasm) | Quinate [extracellular space] <=> Quinate [periplasm] | several | - | WP_087479523.1 or WP_087481339.1 | -
R5Ptex: Ribose 5-phosphate transport via diffusion (extracellular to periplasm) | Alpha-D-Ribose 5-phosphate [extracellular space] <=> Alpha-D-Ribose 5-phosphate [periplasm] | several | - | WP_087479523.1 or WP_087481339.1 | -
RAFFtex: Raffinose transport transport via diffusion extracellular to periplasm | Raffinose [extracellular space] <=> Raffinose [periplasm] | several | - | WP_087479523.1 or WP_087481196.1 or WP_087481339.1 or WP_087481701.1 | -
RIBtex: Ribose transport via diffusion (extracellular to periplasm) | D-Ribose [extracellular space] <=> D-Ribose [periplasm] | several | - | WP_087479523.1 or WP_087481339.1 | -
SALCNtex: Salicin transport transport via diffusion extracellular to periplasm | Salicin [extracellular space] <=> Salicin [periplasm] | several | - | WP_087479523.1 or WP_087481196.1 or WP_087481339.1 or WP_087481701.1 | -
SERtex: L-serine transport via diffusion (extracellular to periplasm) | L-Serine [extracellular space] <=> L-Serine [periplasm] | several | - | WP_087479523.1 or WP_087481339.1 | -
SO3tex: Sulfite transport via diffusion (extracellular to periplasm) | Sulfite [extracellular space] <=> Sulfite [periplasm] | several | - | WP_087479432.1 or WP_087479523.1 or WP_087481339.1 or WP_087482064.1 | -
SO4tex: Sulfate transport via diffusion (extracellular to periplasm) | Sulfate [extracellular space] <=> Sulfate [periplasm] | several | - | WP_087479432.1 or WP_087479523.1 or WP_087481339.1 or WP_087482064.1 | -
SPMDtex: Spermidine transport via diffusion (extracellular to periplasm) | Spermidine [extracellular space] <=> Spermidine [periplasm] | several | - | WP_087479523.1 or WP_087481339.1 | -
SUCCtex: Succinate transport via diffusion (extracellular to periplasm) | Succinate [extracellular space] <=> Succinate [periplasm] | several | - | WP_087479523.1 or WP_087481339.1 | -
SUCRtex: Sucrose transport transport via diffusion (extracellular to periplasm) | Sucrose [extracellular space] <=> Sucrose [periplasm] | several | - | WP_087479523.1 or WP_087481339.1 | -
SUCtpp: Sucrose transport via permease | Sucrose [periplasm] => Sucrose [cytosol] | several | - | WP_087480920.1 | -
TARTRDtex: D-tartrate transport via diffusion (extracellular to periplasm) | D-tartrate [extracellular space] <=> D-tartrate [periplasm] | several | - | WP_087479523.1 or WP_087481339.1 | -
TAURtex: Taurine transport via diffusion (extracellular to periplasm) | Taurine [extracellular space] <=> Taurine [periplasm] | several | - | WP_087479432.1 or WP_087479523.1 or WP_087481339.1 or WP_087482064.1 | -
TETtex: Tetrathionate transport via diffusion extracellular to periplasm | Tetrathionate [extracellular space] <=> Tetrathionate [periplasm] | several | - | WP_087479523.1 or WP_087481339.1 or WP_087481701.1 | -
THMDtex: Thymidine transport via diffusion (extracellular to periplasm) | Thymidine [extracellular space] <=> Thymidine [periplasm] | several | - | WP_087479523.1 or WP_087481339.1 | -
THMtex: Thiamine transport via diffusion (extracellular to periplasm) | Thiamin [extracellular space] <=> Thiamin [periplasm] | several | - | WP_087479523.1 or WP_087481339.1 | -
THRPtex: Phospho-L-threonine transport via diffusion (extracellular to periplasm) | L-Threonine O-3-phosphate [extracellular space] <=> L-Threonine O-3-phosphate [periplasm] | several | - | WP_087479523.1 or WP_087481339.1 | -
THRtex: L-threonine transport via diffusion (extracellular to periplasm) | L-Threonine [extracellular space] <=> L-Threonine [periplasm] | several | - | WP_087479523.1 or WP_087481339.1 | -
TMAOtex: Trimethylamine N-oxide transport via diffusion (extracellular to periplasm) | Trimethylamine N-oxide [extracellular space] <=> Trimethylamine N-oxide [periplasm] | several | - | WP_087479523.1 or WP_087481339.1 | -
TMAtex: Trimethylamine transport via diffusion (extracellular to periplasm) | Trimethylamine [extracellular space] <=> Trimethylamine [periplasm] | several | - | WP_087479523.1 or WP_087481339.1 | -
TREtex: Trehalose transport via diffusion (extracellular to periplasm) | Trehalose [extracellular space] <=> Trehalose [periplasm] | several | - | WP_087479523.1 or WP_087481339.1 | -
TSULtex: Thiosulfate transport via diffusion (extracellular to periplasm) | Thiosulfate [extracellular space] <=> Thiosulfate [periplasm] | several | - | WP_087479432.1 or WP_087479523.1 or WP_087481339.1 or WP_087482064.1 | -
TTRCYCtex: Tetracycline transport via diffusion (extracellular to periplasm) | Tetracycline [extracellular space] <=> Tetracycline [periplasm] | several | - | WP_087479523.1 or WP_087481339.1 | -
TYRPtex: Phopho-L-tyrosine transport via diffusion (extracellular to periplasm) | Phosphotyrosine [extracellular space] <=> Phosphotyrosine [periplasm] | several | - | WP_087479523.1 or WP_087481339.1 | -
TYRtex: L-tyrosine transport via diffusion (extracellular to periplasm) | L-Tyrosine [extracellular space] <=> L-Tyrosine [periplasm] | several | - | WP_087479523.1 or WP_087481339.1 | -
UACGAMtex: UDP-N-acetyl-D-glucosamine transport via diffusion (extracellular to periplasm) | UDP-N-acetyl-D-glucosamine [extracellular space] <=> UDP-N-acetyl-D-glucosamine [periplasm] | several | - | WP_087479523.1 or WP_087481339.1 | -
UDPACGALtex: UDP-N-acetyl-D-galactosamine transport via diffusion (extracellular to periplasm) | UDP-N-acetyl-D-galactosamine [extracellular space] <=> UDP-N-acetyl-D-galactosamine [periplasm] | several | - | WP_087479523.1 or WP_087481339.1 | -
UDPGALtex: UDPgalactose transport via diffusion (extracellular to periplasm) | UDPgalactose [extracellular space] <=> UDPgalactose [periplasm] | several | - | WP_087479523.1 or WP_087481339.1 | -
UDPGLCURtex: UDP-D-glucuronate transport via diffusion (extracellular to periplasm) | UDP-D-glucuronate [extracellular space] <=> UDP-D-glucuronate [periplasm] | several | - | WP_087479523.1 or WP_087481339.1 | -
UDPGtex: UDPglucose transport via diffusion (extracellular to periplasm) | UDPglucose [extracellular space] <=> UDPglucose [periplasm] | several | - | WP_087479523.1 or WP_087481339.1 | -
UMPtex: UMP transport via diffusion (extracellular to periplasm) | UMP [extracellular space] <=> UMP [periplasm] | several | - | WP_087479523.1 or WP_087481339.1 | -
UREAtex: Urea transport via diffusion (extracellular to periplasm) | Urea [extracellular space] <=> Urea [periplasm] | several | - | WP_087479523.1 or WP_087481339.1 | -
VALtex: L-valine transport via diffusion (extracellular to periplasm) | L-Valine [extracellular space] <=> L-Valine [periplasm] | several | - | WP_087479432.1 or WP_087479523.1 or WP_087481339.1 or WP_087482064.1 | -
XANtex: Xanthine transport via diffusion (extracellular to periplasm) | Xanthine [extracellular space] <=> Xanthine [periplasm] | several | - | WP_087479523.1 or WP_087481339.1 | -
XMPtex: XMP transport via diffusion (extracellular to periplasm) | Xanthosine 5'-phosphate [extracellular space] <=> Xanthosine 5'-phosphate [periplasm] | several | - | WP_087479523.1 or WP_087481339.1 | -
XTSNtex: Xanthosine transport via diffusion (extracellular to periplasm) | Xanthosine [extracellular space] <=> Xanthosine [periplasm] | several | - | WP_087479523.1 or WP_087481339.1 | -
XYLtex: D-xylose transport via diffusion (extracellular to periplasm) | D-Xylose [extracellular space] <=> D-Xylose [periplasm] | several | - | WP_087479523.1 or WP_087481339.1 | -
XYLUtex: L-xylulose transport via diffusion (extracellular to periplasm) | L-Xylulose [extracellular space] <=> L-Xylulose [periplasm] | several | - | WP_087479523.1 or WP_087481339.1 | -
Zn2tex: Zinc (Zn+2) transport via diffusion (extracellular to periplasm) | Zinc [extracellular space] <=> Zinc [periplasm] | several | - | WP_087479432.1 or WP_087479523.1 or WP_087481339.1 or WP_087482064.1 | -